Organism: Tabrizicola oligotrophica. Proteins placed by automatic annotation (unreviewed entries).

Sub-pathway: XMP from xanthine
Step 1 of 1: xanthine phosphoribosyltransferase (EC 2.4.2.22); hypoxanthine phosphoribosyltransferase (EC 2.4.2.8). Genes: gpt (G4Z14_13295, A0A6M0QWV8)
  XMP + diphosphate = xanthine + 5-phospho-alpha-D-ribose 1-diphosphate [RHEA:10800]
  IMP + diphosphate = hypoxanthine + 5-phospho-alpha-D-ribose 1-diphosphate [RHEA:17973]
  GMP + diphosphate = guanine + 5-phospho-alpha-D-ribose 1-diphosphate [RHEA:25424]

Pathway: XMP biosynthesis via salvage pathway (purine metabolism) in Tabrizicola oligotrophica.
